NCOA4: predicted functional interactions
Reactome functional interaction network. Organism: Homo sapiens.

NCOA4 has a predicted functional interaction (classifier score) with FTH1 (0.88), FTL (0.88).